# Steroid degradation - Leucobacter coleopterorum
KEGG pathway leb00984
Organism: Leucobacter coleopterorum (Prokaryotes > Bacteria > Actinomycetota > Leucobacter)
The steps and any description are KEGG's general ones. This genome's genes are matched to them by orthology.
Only part of this genome's gene assignments is listed here.
Class: Metabolism > Xenobiotics biodegradation and metabolism

## Reactions
- 3-[(3aS,4S,5R,7aS)-5-Hydroxy-7a-methyl-1-oxooctahydro-1H-inden-4-yl]-3-oxopropanoyl-CoA => Acetyl-CoA + (3aS,4S,5R,7aS)-5-Hydroxy-7a-methyl-1-oxooctahydro-1H-indene-4-carboxyl-CoA. 3-[(3aS,4S,5R,7aS)-5-Hydroxy-7a-methyl-1-oxooctahydro-1H-inden-4-yl]-3-oxopropanoyl-CoA + CoA <=> (3aS,4S,5R,7aS)-5-Hydroxy-7a-methyl-1-oxooctahydro-1H-indene-4-carboxyl-CoA + Acetyl-CoA (R13479, EC 2.3.1.16). Catalysed by acetyl-CoA acyltransferase: G7066_07305.
- 9-Carboxy-6-methyl-3,7-dioxononanoyl-CoA => Acetyl-CoA + 7-Carboxy-4-methyl-5-oxoheptanoyl-CoA. 9-Carboxy-6-methyl-3,7-dioxononanoyl-CoA + CoA <=> 7-Carboxy-4-methyl-5-oxoheptanoyl-CoA + Acetyl-CoA (R13483, EC 2.3.1.16). Catalysed by acetyl-CoA acyltransferase: G7066_07305.
- 3,24-Dioxocholest-4-en-26-oyl-CoA => Propanoyl-CoA + 3-Oxochol-4-en-24-oyl-CoA. 3,24-Dioxocholest-4-en-26-oyl-CoA + CoA <=> 3-Oxochol-4-en-24-oyl-CoA + Propanoyl-CoA (R13467, EC 2.3.1.16). Catalysed by acetyl-CoA acyltransferase: G7066_07305.
- 3,22-Dioxochol-4-en-24-oyl-CoA => Acetyl-CoA + 3-Oxopregnene-20-carboxyl-CoA. 3,22-Dioxochol-4-en-24-oyl-CoA + CoA <=> 3-Oxopregnene-20-carboxyl-CoA + Acetyl-CoA (R13471, EC 2.3.1.16). Catalysed by acetyl-CoA acyltransferase: G7066_07305.
